Organism: Salinibaculum sp. KK48, genome GCF_030505615.1 (Euryarchaeota); 9 of 12 orthologous groups of one pathway present.

- MetL1, Aspartate kinase (COG0527; EC 2.7.2.4): QYL91_RS03910 (WP_302082073.1, 393 aa)
- Asd, Aspartate-semialdehyde dehydrogenase (COG0136; EC 1.2.1.11): QYL91_RS11825 (WP_302080704.1, 345 aa)
- DapA, 4-hydroxy-tetrahydrodipicolinate synthase (COG0329; EC 4.3.3.7): QYL91_RS13390 (WP_302080995.1, 301 aa)
- DapB, 4-hydroxy-tetrahydrodipicolinate reductase (COG0289; EC 1.17.1.8): QYL91_RS13395 (WP_302080996.1, 252 aa)
- DapD, Tetrahydrodipicolinate N-succinyltransferase (COG2171; EC 2.3.1.117): QYL91_RS13400 (WP_302080997.1, 276 aa)
- AbgB, N-acetyldiaminopimelate deacetylase (COG1473; EC 3.5.1.47): QYL91_RS09580 (WP_302080279.1, 432 aa)
- LysA, Diaminopimelate decarboxylase (COG0019; EC 4.1.1.20): QYL91_RS13405 (WP_302080998.1, 414 aa)
- LysX, LysW-2-aminoadipate ligase (COG0189; EC 6.3.2.43): QYL91_RS07070 (WP_302082674.1, 287 aa), QYL91_RS08795 (WP_302080128.1, 444 aa)
- Lys2b, 2-aminoadipate reductase (COG3320; EC 1.2.1.31): QYL91_RS00470 (WP_302081424.1, 358 aa)
Not found in this genome: DapF (COG0253), ARO8 (COG1167), Saccharopine reductase (COG1748)

Pathway or system: Lysine biosynthesis.
